CTP biosynthesis via de novo pathway in Leucobacter massiliensis

Class: Pyrimidine metabolism. Proteins placed by automatic annotation (unreviewed entries).

Sub-pathway: UDP from UMP (UMPK route)
Step 1 of 1: UMP kinase (EC 2.7.4.22). Genes: pyrH (B4915_02290, A0A2S9QQR7)
  UMP + ATP = UDP + ADP [RHEA:24400]

Sub-pathway: CTP from UDP
Step 2 of 2: CTP synthase (glutamine hydrolyzing) (EC 6.3.4.2). Genes: pyrG (B4915_11420, A0A2S9QLY5)
  UTP + L-glutamine + ATP + H2O = CTP + L-glutamate + ADP + phosphate + 2 H(+) [RHEA:26426]
  L-glutamine + H2O = L-glutamate + NH4(+) [RHEA:15889]
  UTP + NH4(+) + ATP = CTP + ADP + phosphate + 2 H(+) [RHEA:16597]
